Organism: Ostreibacterium oceani. Proteins placed by automatic annotation (unreviewed entries).

Member: tRNA (guanine(46)-N(7))-methyltransferase (EC 2.1.1.33). Genes: trmB (GCU85_04325, A0A6N7EZM1)
  guanosine(46) in tRNA + S-adenosyl-L-methionine = N(7)-methylguanosine(46) in tRNA + S-adenosyl-L-homocysteine [RHEA:42708]

Pathway: N(7)-methylguanine-tRNA biosynthesis (trna modification) in Ostreibacterium oceani.
